# Exopolysaccharide biosynthesis - Brucella pseudogrignonensis
KEGG pathway ops00543
Organism: Brucella pseudogrignonensis (Prokaryotes > Bacteria > Alphaproteobacteria > Brucella)
Projected from a reference pathway through KEGG orthologs, so not all of it need apply to this organism.
Class: Metabolism > Glycan biosynthesis and metabolism

Extracellular polysaccharides or exopolysaccharides (EPS) are diverse macromolecules synthesized by microorganisms and secreted into the surrounding environment. Major parts of biofilms for bacterial communities are formed by exopolysaccharides, such as colonic acid, alginate, Psl polysaccharide, poly-N-acetyl-glucosamine and vibrio polysaccharide. Other examples of EPSs include amylovoran and stewartan in plant-pathogenic bacteria, as well as industrially used xanthan.

Genes
  A8A54_19855: acetyltransferase [K03818; EC 2.3.1.-]
  A8A54_19835: undecaprenyl-phosphate alpha-N-acetylglucosaminyl 1-phosphate transferase [K02851; EC 2.7.8.33, 2.7.8.35]
  A8A54_05915: serine O-acetyltransferase [K00640; EC 2.3.1.30]
